TRNA-queuosine biosynthesis in Thalassovita litoralis

Class: tRNA modification. Proteins placed by automatic annotation (unreviewed entries).

Member: tRNA-guanosine(34) preQ1 transglycosylase (EC 2.4.2.29). Genes: tgt (SAMN06265173_1399, A0A521FQQ3)
  7-aminomethyl-7-carbaguanine + guanosine(34) in tRNA = 7-aminomethyl-7-carbaguanosine(34) in tRNA + guanine [RHEA:24104]
Member: S-adenosylmethionine:tRNA ribosyltransferase-isomerase (EC 2.4.99.17). Genes: queA (SAMN06265173_11910, A0A521EUS1)
  7-aminomethyl-7-carbaguanosine(34) in tRNA + S-adenosyl-L-methionine = epoxyqueuosine(34) in tRNA + adenine + L-methionine + 2 H(+) [RHEA:32155]
